(R)-pantothenate biosynthesis in Bizionia argentinensis JUB59

Class: Cofactor biosynthesis. Proteins placed by automatic annotation (unreviewed entries).

Sub-pathway: (R)-pantoate from 3-methyl-2-oxobutanoate
Step 1 of 2: 3-methyl-2-oxobutanoate hydroxymethyltransferase (EC 2.1.2.11). Genes: panB (BZARG_333, G2E9X2)
  (6R)-5,10-methylene-5,6,7,8-tetrahydrofolate + 3-methyl-2-oxobutanoate + H2O = 2-dehydropantoate + (6S)-5,6,7,8-tetrahydrofolate [RHEA:11824]

Sub-pathway: beta-alanine from L-aspartate
Step 1 of 1: aspartate 1-decarboxylase (EC 4.1.1.11). Genes: panD (BZARG_431, G2EH44)
  L-aspartate + H(+) = beta-alanine + CO2 [RHEA:19497]

Sub-pathway: (R)-pantothenate from (R)-pantoate and beta-alanine
Step 1 of 1: pantoate--beta-alanine ligase (AMP-forming) (EC 6.3.2.1). Genes: panC (BZARG_430, G2EH43)
  (R)-pantoate + beta-alanine + ATP = (R)-pantothenate + AMP + diphosphate + H(+) [RHEA:10912]
